Organism: Humitalea rosea. Proteins placed by automatic annotation (unreviewed entries).

Sub-pathway: acetyl-CoA from acetate
Step 1 of 2: acetate kinase (EC 2.7.2.1). Genes: ackA (C8P66_1291, A0A2W7HXF1)
  acetate + ATP = acetyl phosphate + ADP [RHEA:11352]

Pathway: acetyl-CoA biosynthesis (metabolic intermediate biosynthesis) in Humitalea rosea.
